Oryzalide A biosynthesis

Organism: Zea mays ver5
Source: Plant Reactome R-ZMY-9610720; GO: diterpene phytoalexin biosynthetic process (GO:0051502)

Inferred computationally, by protein orthology, from the curated rice pathway; names of forms and residue numbers follow that pathway's proteins.

Part of: Secondary metabolism

Steps:

(1) ent-2alpha-hydroxyisokaurene biosynthesis
Inputs: NADPH + O2 + ent-isokaurene
Outputs: H2O + NADP+ + ent-2α-hydroxyisokaurene
Compartment: plastid stroma
Catalysed by: Homologues of ent-isokaurene C2-hydroxylase [plastid membrane], ent-isokaurene C2-hydroxylase activity (EC 1.14.14.76)
Where:
  ent-2α-hydroxyisokaurene = 2beta-hydroxy-ent-isokaurene
  Homologues of ent-isokaurene C2-hydroxylase = any of Zm00001eb222540, Zm00001eb222680, Zm00001eb222660

Participating genes (3): Zm00001eb222540, Zm00001eb222660, Zm00001eb222680